Riboflavin biosynthesis in Oryzihumus leptocrescens

Class: Cofactor biosynthesis. Proteins placed by automatic annotation (unreviewed entries).

Sub-pathway: 2-hydroxy-3-oxobutyl phosphate from D-ribulose 5-phosphate
Step 1 of 1: 3,4-dihydroxy-2-butanone-4-phosphate synthase (EC 4.1.99.12); GTP cyclohydrolase II (EC 3.5.4.25). Genes: ribBA (FB474_2131, A0A542ZK62)
  D-ribulose 5-phosphate = (2S)-2-hydroxy-3-oxobutyl phosphate + formate + H(+) [RHEA:18457]
  GTP + 4 H2O = 2,5-diamino-6-hydroxy-4-(5-phosphoribosylamino)-pyrimidine + formate + 2 phosphate + 3 H(+) [RHEA:23704]

Sub-pathway: 5-amino-6-(D-ribitylamino)uracil from GTP
Step 2 of 4: diaminohydroxyphosphoribosylaminopyrimidine deaminase (EC 3.5.4.26); 5-amino-6-(5-phosphoribosylamino)uracil reductase (EC 1.1.1.193). Genes: FB474_2134 (A0A542ZK58)
  2,5-diamino-6-hydroxy-4-(5-phosphoribosylamino)-pyrimidine + H2O + H(+) = 5-amino-6-(5-phospho-D-ribosylamino)uracil + NH4(+) [RHEA:21868]
  5-amino-6-(5-phospho-D-ribitylamino)uracil + NADP(+) = 5-amino-6-(5-phospho-D-ribosylamino)uracil + NADPH + H(+) [RHEA:17845]

Sub-pathway: riboflavin from 2-hydroxy-3-oxobutyl phosphate and 5-amino-6-(D-ribitylamino)uracil
Step 1 of 2: 6,7-dimethyl-8-ribityllumazine synthase (EC 2.5.1.78). Genes: ribH (FB474_2130, A0A542ZK59)
  (2S)-2-hydroxy-3-oxobutyl phosphate + 5-amino-6-(D-ribitylamino)uracil = 6,7-dimethyl-8-(1-D-ribityl)lumazine + phosphate + 2 H2O + H(+) [RHEA:26152]
